Organism: Gimesia panareensis. Proteins placed by automatic annotation (unreviewed entries).

Sub-pathway: AMP from ADP
Step 1 of 1: adenylate kinase (EC 2.7.4.3). Genes: adk (Enr10x_46960, A0A517QCJ0)
  AMP + ATP = 2 ADP [RHEA:12973]

Sub-pathway: AMP from adenine
Step 1 of 1: adenine phosphoribosyltransferase (EC 2.4.2.7). Genes: apt (Enr10x_05620, A0A518A0H9)
  AMP + diphosphate = 5-phospho-alpha-D-ribose 1-diphosphate + adenine [RHEA:16609]

Pathway: AMP biosynthesis via salvage pathway (purine metabolism) in Gimesia panareensis.
